Pathway: Citrate cycle (TCA cycle) - Microbacterium phoenicis
KEGG pathway mphb00020
Organism: Microbacterium phoenicis (Prokaryotes > Bacteria > Actinomycetota > Microbacterium)
Projected from a reference pathway through KEGG orthologs, so not all of it need apply to this organism.
Only part of this genome's gene assignments is listed here.
Class: Metabolism > Carbohydrate metabolism

Reactions
- Enzyme N6-(dihydrolipoyl)lysine <=> Enzyme N6-(lipoyl)lysine. Enzyme N6-(dihydrolipoyl)lysine + NAD+ <=> Enzyme N6-(lipoyl)lysine + NADH + H+ (R07618, EC 1.8.1.4). Catalysed by dihydrolipoyl dehydrogenase: lpdA (ABCU91_07750), lpdA (ABCU91_08960).
- Succinyl-CoA <=> Succinate. ATP + Succinate + CoA <=> ADP + Orthophosphate + Succinyl-CoA (R00405, EC 6.2.1.5). Catalysed by succinyl-CoA synthetase alpha subunit: sucD (ABCU91_14555); succinyl-CoA synthetase beta subunit: sucC (ABCU91_14560).
